Organism: Nyctibius bracteatus. Proteins placed by automatic annotation (unreviewed entries).

Member: tRNA carboxymethyluridine synthase (EC 2.3.1.311). Genes: Elp3 (NYCBRA_R11568, A0A7K8TB84)
  uridine(34) in tRNA + acetyl-CoA + S-adenosyl-L-methionine + H2O = 5-(carboxymethyl)uridine(34) in tRNA + 5'-deoxyadenosine + L-methionine + CoA + 2 H(+) [RHEA:61020]
Other members. Genes: Elp4 (NYCBRA_R08875, A0A7K8SEV8), Urm1 (NYCBRA_R01670, A0A7K8SHC9), Elp6 (NYCBRA_R11102, A0A7K8T6S3), Elp1 (NYCBRA_R00912, A0A7K8T7B6), Elp2 (NYCBRA_R13230, A0A7K8TCB2)

Pathway: 5-methoxycarbonylmethyl-2-thiouridine-tRNA biosynthesis (trna modification) in Nyctibius bracteatus.
